Organism: Capsella grandiflora
Source: PlantRegMap
Method: promoter scan with the factor's binding motif, no further support

Genes with the motif in their promoter (323):
Cagra.0003s0004 Cagra.0026s0022 Cagra.0027s0004 Cagra.0043s0026 Cagra.0050s0068 Cagra.0053s0024 Cagra.0062s0011 Cagra.0084s0022 Cagra.0084s0037 Cagra.0094s0029 Cagra.0096s0084 Cagra.0099s0001 Cagra.0104s0012 Cagra.0110s0010 Cagra.0133s0064 Cagra.0139s0005 Cagra.0147s0053 Cagra.0157s0001 Cagra.0157s0004 Cagra.0179s0016 Cagra.0202s0040 Cagra.0248s0135 Cagra.0301s0065 Cagra.0301s0102 Cagra.0389s0014
Cagra.0407s0002 Cagra.0434s0062 Cagra.0448s0014 Cagra.0456s0004 Cagra.0483s0082 Cagra.0484s0006 Cagra.0562s0013 Cagra.0568s0035 Cagra.0568s0113 Cagra.0570s0017 Cagra.0570s0040 Cagra.0578s0009 Cagra.0605s0028 Cagra.0605s0054 Cagra.0605s0063 Cagra.0612s0055 Cagra.0612s0108 Cagra.0622s0003 Cagra.0629s0025 Cagra.0645s0010 Cagra.0650s0010 Cagra.0664s0016 Cagra.0664s0017 Cagra.0664s0020 Cagra.0664s0040
Cagra.0664s0052 Cagra.0664s0059 Cagra.0666s0036 Cagra.0683s0011 Cagra.0684s0037 Cagra.0686s0020 Cagra.0686s0042 Cagra.0686s0058 Cagra.0690s0003 Cagra.0690s0029 Cagra.0690s0048 Cagra.0690s0052 Cagra.0691s0006 Cagra.0701s0008 Cagra.0706s0005 Cagra.0716s0009 Cagra.0751s0032 Cagra.0796s0015 Cagra.0807s0028 Cagra.0824s0043 Cagra.0824s0120 Cagra.0839s0001 Cagra.0844s0010 Cagra.0891s0002 Cagra.0891s0029
Cagra.0897s0030 Cagra.0925s0074 Cagra.0926s0003 Cagra.0990s0001 Cagra.0993s0018 Cagra.0993s0034 Cagra.0998s0007 Cagra.0998s0022 Cagra.0998s0027 Cagra.1013s0065 Cagra.1022s0001 Cagra.10290s0005 Cagra.10304s0009 Cagra.1036s0022 Cagra.1036s0023 Cagra.1036s0054 Cagra.1036s0055 Cagra.1062s0035 Cagra.10726s0004 Cagra.1080s0001 Cagra.10846s0001 Cagra.1085s0084 Cagra.10962s0001 Cagra.11026s0002 Cagra.11220s0006
Cagra.1131s0015 Cagra.1131s0016 Cagra.1136s0012 Cagra.1136s0013 Cagra.1136s0015 Cagra.1148s0021 Cagra.1183s0004 Cagra.1189s0031 Cagra.1189s0034 Cagra.1195s0024 Cagra.1209s0008 Cagra.1211s0005 Cagra.1216s0008 Cagra.1232s0016 Cagra.1232s0018 Cagra.1262s0022 Cagra.13063s0001 Cagra.13393s0001 Cagra.13424s0011 Cagra.1361s0044 Cagra.1365s0047 Cagra.1365s0064 Cagra.1365s0105 Cagra.1372s0022 Cagra.13895s0002
Cagra.1398s0026 Cagra.1401s0001 Cagra.1424s0001 Cagra.1443s0015 Cagra.1472s0012 Cagra.14976s0001 Cagra.15036s0031 Cagra.1517s0023 Cagra.15322s0004 Cagra.1535s0008 Cagra.15569s0001 Cagra.1562s0036 Cagra.1582s0011 Cagra.16178s0002 Cagra.1629s0085 Cagra.1632s0019 Cagra.1637s0012 Cagra.1642s0033 Cagra.1642s0064 Cagra.1655s0009 Cagra.1655s0034 Cagra.1655s0037 Cagra.1655s0042 Cagra.1671s0072 Cagra.1671s0106
Cagra.1671s0198 Cagra.1671s0204 Cagra.1671s0225 Cagra.1671s0289 Cagra.1671s0313 Cagra.1671s0314 Cagra.1671s0341 Cagra.1671s0370 Cagra.1671s0371 Cagra.1674s0003 Cagra.1695s0033 Cagra.1696s0020 Cagra.1696s0052 Cagra.1704s0001 Cagra.1704s0002 Cagra.1725s0018 Cagra.1725s0019 Cagra.17591s0001 Cagra.1777s0020 Cagra.1777s0021 Cagra.1777s0027 Cagra.1777s0032 Cagra.1787s0004 Cagra.1787s0006 Cagra.1822s0062
Cagra.1822s0072 Cagra.1838s0015 Cagra.1873s0012 Cagra.1952s0002 Cagra.1968s0009 Cagra.1968s0035 Cagra.1981s0022 Cagra.1981s0040 Cagra.20132s0001 Cagra.2026s0003 Cagra.2026s0014 Cagra.20712s0001 Cagra.2097s0024 Cagra.2098s0038 Cagra.2104s0018 Cagra.2111s0001 Cagra.21133s0001 Cagra.2117s0045 Cagra.2129s0006 Cagra.21329s0001 Cagra.2175s0027 Cagra.2204s0003 Cagra.2230s0005 Cagra.2235s0028 Cagra.2235s0029
Cagra.2240s0039 Cagra.22666s0002 Cagra.2310s0019 Cagra.2310s0020 Cagra.2324s0005 Cagra.2337s0007 Cagra.2350s0012 Cagra.2350s0028 Cagra.2350s0031 Cagra.23609s0001 Cagra.2374s0041 Cagra.23907s0008 Cagra.23907s0009 Cagra.2440s0001 Cagra.2460s0019 Cagra.2475s0001 Cagra.24786s0001 Cagra.25240s0001 Cagra.2552s0007 Cagra.2613s0001 Cagra.2622s0028 Cagra.2622s0046 Cagra.2654s0002 Cagra.27230s0001 Cagra.27443s0001
Cagra.2762s0001 Cagra.27644s0001 Cagra.2774s0010 Cagra.2848s0057 Cagra.2848s0085 Cagra.29065s0001 Cagra.2968s0017 Cagra.30140s0001 Cagra.3132s0017 Cagra.3132s0028 Cagra.3132s0029 Cagra.3145s0005 Cagra.3160s0003 Cagra.3166s0037 Cagra.3262s0016 Cagra.3325s0010 Cagra.3346s0026 Cagra.3356s0007 Cagra.3356s0020 Cagra.3356s0070 Cagra.3356s0092 Cagra.3402s0002 Cagra.3467s0041 Cagra.3468s0001 Cagra.3501s0022
Cagra.3501s0139 Cagra.3514s0010 Cagra.3517s0007 Cagra.3517s0019 Cagra.3528s0011 Cagra.3641s0021 Cagra.3651s0002 Cagra.3823s0009 Cagra.3841s0004 Cagra.4031s0015 Cagra.4084s0002 Cagra.4091s0016 Cagra.4091s0021 Cagra.4268s0010 Cagra.4395s0099 Cagra.4440s0004 Cagra.4444s0001 Cagra.4546s0001 Cagra.4586s0006 Cagra.4627s0002 Cagra.4714s0005 Cagra.4849s0001 Cagra.4877s0001 Cagra.4909s0037 Cagra.4909s0039
Cagra.4909s0040 Cagra.4960s0002 Cagra.5070s0002 Cagra.5118s0002 Cagra.5118s0027 Cagra.5172s0001 Cagra.5172s0004 Cagra.5323s0003 Cagra.5414s0005 Cagra.5557s0005 Cagra.5557s0006 Cagra.5647s0046 Cagra.5647s0047 Cagra.5647s0055 Cagra.5742s0020 Cagra.5770s0008 Cagra.5868s0001 Cagra.5905s0002 Cagra.5905s0012 Cagra.5950s0004 Cagra.6152s0006 Cagra.6160s0017 Cagra.6160s0018 Cagra.6296s0003 Cagra.6304s0002
Cagra.6321s0005 Cagra.6745s0007 Cagra.6767s0002 Cagra.6942s0031 Cagra.6942s0039 Cagra.7053s0022 Cagra.7094s0023 Cagra.7245s0001 Cagra.7352s0013 Cagra.7458s0002 Cagra.7474s0004 Cagra.7526s0002 Cagra.7937s0001 Cagra.8024s0004 Cagra.8333s0003 Cagra.8372s0013 Cagra.8472s0005 Cagra.8942s0001 Cagra.9553s0009 Cagra.9701s0003 Cagra.9757s0005 Cagra.9785s0006 Cagra.9801s0015

Regulon: Cagra.1681s0009 targets
